Organism: Ostreococcus lucimarinus
Source: MapMan bin assignment (Mercator4 X4, Ensembl Plants 39)

Component (1):
- OSTLU_26493 (hypothetical protein)

MapMan bin: DNA damage response > DNA repair mechanisms > nonhomologous end-joining repair (NHEJ) > LIG4-XRCC4 ligase complex
Identifier: 14.5.5.2
Parent bin: DNA damage response > DNA repair mechanisms > nonhomologous end-joining repair (NHEJ)
Child terms with annotated genes: DNA damage response > DNA repair mechanisms > nonhomologous end-joining repair (NHEJ) > LIG4-XRCC4 ligase complex > LIG4 DNA ligase component (1)
